Pathway: Mismatch repair - Apirhabdus apintestini
KEGG pathway aapt03430
Organism: Apirhabdus apintestini (Prokaryotes > Bacteria > Enterobacteria > Apirhabdus)
Genes are placed on KEGG's reference pathway by orthology. The organism may not use every step.
Only part of this genome's gene assignments is listed here.
Class: Genetic Information Processing > Replication and repair

Genes
* holA (QNH14_12080): DNA polymerase III subunit delta [K02340; EC 2.7.7.7]
* ssb1 (QNH14_00240): single-strand DNA-binding protein [K03111]
* xseB (QNH14_13770): exodeoxyribonuclease VII small subunit [K03602; EC 3.1.11.6]
